Organism: Streptomyces morookaense. Proteins placed by automatic annotation (unreviewed entries).

Member: pyrroloquinoline-quinone synthase (EC 1.3.3.11). Genes: pqqC (HG542_25825, A0A7Y7EA33)
  6-(2-amino-2-carboxyethyl)-7,8-dioxo-1,2,3,4,7,8-hexahydroquinoline-2,4-dicarboxylate + 3 O2 = pyrroloquinoline quinone + 2 H2O2 + 2 H2O + H(+) [RHEA:10692]
Member: PqqA peptide cyclase (EC 1.21.98.4). Genes: pqqE (HG542_25835, A0A7Y7B8T2)
  [PQQ precursor protein] + S-adenosyl-L-methionine = E-Y cross-linked-[PQQ precursor protein] + 5'-deoxyadenosine + L-methionine + H(+) [RHEA:56836]
Other members. Genes: pqqD (HG542_25830, A0A7Y7E9I1)

Pathway: pyrroloquinoline quinone biosynthesis (cofactor biosynthesis) in Streptomyces morookaense.
